A KEGG organism pathway
Organism: Rodentibacter caecimuris (Prokaryotes > Bacteria > other Gammaproteobacteria > Rodentibacter)
The steps and any description are KEGG's general ones. This genome's genes are matched to them by orthology.

Genes
* FEE42_03480: 16S ribosomal RNA [K01977]
* FEE42_05405: 16S ribosomal RNA [K01977]
* FEE42_06520: 16S ribosomal RNA [K01977]
* FEE42_07505: 16S ribosomal RNA [K01977]
* FEE42_08805: 16S ribosomal RNA [K01977]
* FEE42_12280: 16S ribosomal RNA [K01977]
* FEE42_03465: 23S ribosomal RNA [K01980]
* FEE42_05395: 23S ribosomal RNA [K01980]
* FEE42_06505: 23S ribosomal RNA [K01980]
* FEE42_07490: 23S ribosomal RNA [K01980]
* FEE42_08815: 23S ribosomal RNA [K01980]
* FEE42_12290: 23S ribosomal RNA [K01980]
* rrf (FEE42_03460): 5S ribosomal RNA [K01985]
* rrf (FEE42_05390): 5S ribosomal RNA [K01985]
* rrf (FEE42_06500): 5S ribosomal RNA [K01985]
* rrf (FEE42_07480): 5S ribosomal RNA [K01985]
* rrf (FEE42_07485): 5S ribosomal RNA [K01985]
* rrf (FEE42_08820): 5S ribosomal RNA [K01985]
* rrf (FEE42_12295): 5S ribosomal RNA [K01985]
* rpsA (FEE42_02950): 30S ribosomal protein S1 [K02945]
* rpsB (FEE42_06380): 30S ribosomal protein S2 [K02967]
* rpsC (FEE42_09020): 30S ribosomal protein S3 [K02982]
* rpsD (FEE42_06780): 30S ribosomal protein S4 [K02986]
* rpsE (FEE42_06815): 30S ribosomal protein S5 [K02988]
* rpsF (FEE42_10675): 30S ribosomal protein S6 [K02990]
* rpsG (FEE42_07540): 30S ribosomal protein S7 [K02992]
* rpsH (FEE42_06830): 30S ribosomal protein S8 [K02994]
* rpsI (FEE42_02250): 30S ribosomal protein S9 [K02996]
* rpsJ (FEE42_08985): 30S ribosomal protein S10 [K02946]
* rpsK (FEE42_06785): 30S ribosomal protein S11 [K02948]
* rpsL (FEE42_07545): 30S ribosomal protein S12 [K02950]
* rpsM (FEE42_06790): 30S ribosomal protein S13 [K02952]
* rpsN (FEE42_06835): 30S ribosomal protein S14 [K02954]
* rpsO (FEE42_12225): 30S ribosomal protein S15 [K02956]
* rpsP (FEE42_06080): 30S ribosomal protein S16 [K02959]
* rpsQ (FEE42_09035): 30S ribosomal protein S17 [K02961]
* rpsR (FEE42_10665): 30S ribosomal protein S18 [K02963]
* rpsS (FEE42_09010): 30S ribosomal protein S19 [K02965]
* rpsT (FEE42_10070): 30S ribosomal protein S20 [K02968]
* rpsU (FEE42_06415): 30S ribosomal protein S21 [K02970]
* rplA (FEE42_06545): 50S ribosomal protein L1 [K02863]
* rplB (FEE42_09005): 50S ribosomal protein L2 [K02886]
* rplC (FEE42_08990): 50S ribosomal protein L3 [K02906]
* rplD (FEE42_08995): 50S ribosomal protein L4 [K02926]
* rplE (FEE42_06840): 50S ribosomal protein L5 [K02931]
* rplF (FEE42_06825): 50S ribosomal protein L6 [K02933]
* rplI (FEE42_10660): 50S ribosomal protein L9 [K02939]
* rplJ (FEE42_07860): 50S ribosomal protein L10 [K02864]
* rplK (FEE42_06550): 50S ribosomal protein L11 [K02867]
* rplL (FEE42_07855): 50S ribosomal protein L7/L12 [K02935]
* rplM (FEE42_02255): 50S ribosomal protein L13 [K02871]
* rplN (FEE42_06850): 50S ribosomal protein L14 [K02874]
* rplO (FEE42_06805): 50S ribosomal protein L15 [K02876]
* rplP (FEE42_09025): 50S ribosomal protein L16 [K02878]
* rplQ (FEE42_06770): 50S ribosomal protein L17 [K02879]
* rplR (FEE42_06820): 50S ribosomal protein L18 [K02881]
* rplS (FEE42_06065): 50S ribosomal protein L19 [K02884]
* rplT (FEE42_02805): 50S ribosomal protein L20 [K02887]
* rplU (FEE42_10520): 50S ribosomal protein L21 [K02888]
* rplV (FEE42_09015): 50S ribosomal protein L22 [K02890]
* rplW (FEE42_09000): 50S ribosomal protein L23 [K02892]
* rplX (FEE42_06845): 50S ribosomal protein L24 [K02895]
* rplY (FEE42_01015): 50S ribosomal protein L25 [K02897]
* rpmA (FEE42_10525): 50S ribosomal protein L27 [K02899]
* rpmB (FEE42_05750): 50S ribosomal protein L28 [K02902]
* rpmC (FEE42_09030): 50S ribosomal protein L29 [K02904]
* rpmD (FEE42_06810): 50S ribosomal protein L30 [K02907]
* rpmE (FEE42_10480): 50S ribosomal protein L31 [K02909]
* rpmF (FEE42_10840): 50S ribosomal protein L32 [K02911]
* rpmG (FEE42_05755): 50S ribosomal protein L33 [K02913]
* FEE42_04095: 50S ribosomal protein L34 [K02914]
* rpmI (FEE42_02810): 50S ribosomal protein L35 [K02916]
* rpmJ (FEE42_06795): 50S ribosomal protein L36 [K02919]

The pathway described above: Ribosome - Rodentibacter caecimuris
KEGG pathway rhey03010
Class: Genetic Information Processing > Translation
